One subsystem of 9755 (GEMsforTrophicLevels), a genome-scale metabolic model of Physeter macrocephalus: 80 reactions and 42 genes.

1. HMR_4681, EC 4.1.1.28
   H+ + phenylalanine -> CO2 + phenethylamine  (cytosol)
   Genes: DDC

2. HMR_4682, EC 1.4.3.4, 1.4.3.21
   H2O + O2 + phenethylamine -> H+ + H2O2 + NH3 + phenylacetaldehyde  (cytosol)
   Genes: AOC2 or LOC102990412 or AOC1 or MAOA or MAOB

3. HMR_4683, EC 1.2.1.5, 1.2.1.39
   H2O + NAD+ + phenylacetaldehyde -> 2 H+ + NADH + phenylacetate  (cytosol)
   Genes: ALDH3A1 or ALDH1A3 or ALDH3B1 or ENSPCTG00005014156
   Evidence: PMID 15230339

4. HMR_4686, EC 1.2.1.5
   2 H+ + NADPH + phenylacetate <-> H2O + NADP+ + phenylacetaldehyde  (cytosol)
   Genes: ALDH3A1 or ALDH1A3 or ALDH3B1 or ENSPCTG00005014156
   Evidence: PMID 17379813, 18621017

5. Formation of Tyraminium
   H+ + NADPH + O2 + phenethylamine -> H2O + NADP+ + tyramine  (cytosol)
   Evidence: PMID 23683503

6. HMR_8535, EC 2.8.2.1
   PAPS + tyramine -> H+ + PAP + tyramine-O-sulfate  (cytosol)
   Genes: LOC102978307

7. Formation of Dopamine
   H+ + NADPH + O2 + tyramine -> dopamine + H2O + NADP+  (cytosol)
   Evidence: PMID 23683503

8. HMR_7689, EC 2.8.2.1
   dopamine + PAPS -> dopamine-3-O-sulfate + H+ + PAP  (cytosol)
   Genes: LOC102978307

9. Dopamine 4-O-Sulfotransferase, EC 2.8.2.1
   dopamine + PAPS -> H+ + PAP + Dopamine 4-O-Sulphate  (cytosol)
   Genes: LOC102978307
   Evidence: PMID 23683503

10. Dopamine 4-O-Glucuronidation, EC 2.4.1.17
   dopamine + UDP-glucuronate -> H+ + UDP + Dopamine-4-O-Glucuronide  (cytosol)
   Genes: (CHSY1 and CHPF) or CHSY3 or CSGALNACT2 or CSGALNACT1
   Evidence: PMID 19116261

11. Dopamine 3-O-Glucuronidation, EC 2.4.1.17
   dopamine + UDP-glucuronate -> H+ + UDP + Dopamine-3-O-Glucuronide  (cytosol)
   Genes: (CHSY1 and CHPF) or CHSY3 or CSGALNACT2 or CSGALNACT1
   Evidence: PMID 23683503

12. Tyrosinase: Dopamine Oxidation, EC 1.14.18.1
   2 dopamine + O2 -> 2 dopamine-O-quinone + 2 H2O  (cytosol)
   Genes: TYR
   Evidence: PMID 10563835

13. Dopamine-O-Quinone Oxidase
   dopamine-O-quinone + H2O2 -> H2O + 6-Hydroxydopamine-Quinone  (cytosol)
   Evidence: PMID 10563835

14. Dopamine-O-Quinone Cysteine Addition
   cysteine + dopamine-O-quinone -> 5-S-Cysteinyldopamine  (cytosol)
   Evidence: PMID 9952424

15. HMR 4702, EC 4.1.1.-
   homogentisate + NADPH + O2 -> CO2 + gentisate aldehyde + H2O + NADP+  (cytosol)

16. HMR_4703, EC 1.2.1.29
   gentisate aldehyde + H2O + NAD+ -> 2,5-dihydroxybenzoate + 2 H+ + NADH  (cytosol)
   Genes: LOC102992680
   Evidence: PMID 11569919, 16143537

17. HMR_4704, EC 1.2.3.1
   gentisate aldehyde + H2O + O2 -> 2,5-dihydroxybenzoate + H+ + H2O2  (cytosol)
   Genes: LOC102992680
   Evidence: PMID 11569919, 16143537

18. HMR_7701, EC 1.11.1.-, 1.6.3.1
   H+ + NADPH + O2 -> H2O2 + NADP+  (cytosol)
   Genes: DUOX2

19. HMR_8094
   noradrenaline + PAPS -> H+ + norepinephrine sulfate + PAP  (cytosol)
   Genes: LOC102978307

20. HMR_8529, EC 1.4.3.6, 1.4.3.21, 1.4.3.22
   H2O + methylamine + O2 -> formaldehyde + H+ + H2O2 + NH3  (cytosol)
   Genes: AOC2 or LOC102990412 or AOC1

21. HMR_3935, EC 4.4.1.22
   formaldehyde + GSH <-> hydroxymethylglutathione  (cytosol)
   Genes: HMGCL

22. HMR_8530, EC 1.1.1.1
   formaldehyde + GSH + NAD+ <-> formylglutathione + H+ + NADH  (cytosol)
   Genes: ADH5 or ENSPCTG00005004113 or ENSPCTG00005004127 or LOC102987348 or ADH7 or ADHFE1

23. HMR_8534, EC 2.8.2.1
   PAPS + triiodothyronine -> 3,5,3-triiodothyronine-4-sulfate + H+ + PAP  (cytosol)
   Genes: LOC102978307

24. HMR_8537, EC 1.14.16.2
   O2 + tetrahydrobiopterin + tyrosine -> 4alpha-hydroxytetrahydrobiopterin + L-dopa  (cytosol)
   Genes: TH

25. HMR_8542, EC 1.14.18.1
   2 L-dopa + O2 -> 2 H2O + 2 L-dopaquinone  (cytosol)
   Genes: TYR

26. HMR_8541, EC 1.14.18.1
   O2 + 2 tyrosine -> 2 L-dopa  (cytosol)
   Genes: TYR

27. HMR_8630, EC 1.14.18.1
   2 4-coumarate + O2 -> 2 caffeate  (cytosol)
   Genes: TYR

28. Methylamine Oxidase, EC 1.4.3.6
   H2O + methylamine + O2 -> formaldehyde + H2O2 + NH4+  (cytosol)
   Genes: AOC2 or LOC102990412 or AOC1
   Evidence: PMID 11136547, 14715500, 9131641

29. Tyrosinase
   5,6-dihydroxyindole-2-carboxylate -> Melanin  (cytosol)
   Genes: TYRP1
   Evidence: PMID 9434945

30. Steryl-Sulfatase, EC 3.1.6.2
   H2O + 3,3-diiodo-L-thyronine-4-O-sulfate <-> H+ + sulfate + 3,3-diiodo-L-thyronine  (Golgi apparatus)
   Genes: STS
   Evidence: PMID 11861502, 2765556, 3988241, 7263841, 8767510

31. Steryl-Sulfatase, EC 3.1.6.2
   H2O + 3,5-diiodo-L-thyronine-4-O-sulfate <-> H+ + sulfate + 3,5-diiodo-L-thyronine  (Golgi apparatus)
   Genes: STS
   Evidence: PMID 11861502, 2765556, 3988241, 7263841, 8767510

32. Steryl-Sulfatase, EC 3.1.6.2
   H2O + 3-monoiodo-L-thyronine-4-O-sulfate <-> H+ + sulfate + 3-monoiodo-L-thyronine  (Golgi apparatus)
   Genes: STS
   Evidence: PMID 11861502, 2765556, 3988241, 7263841, 8767510

33. Steryl-Sulfatase, EC 3.1.6.2
   H2O + 3,3-diiodo-L-thyronine-4-O-sulfate <-> 3,3-diiodo-L-thyronine + H+ + sulfate  (endoplasmic reticulum)
   Genes: STS
   Evidence: PMID 11861502, 2765556, 3988241, 7263841, 8767510

34. Steryl-Sulfatase, EC 3.1.6.2
   H2O + 3,5-diiodo-L-thyronine-4-O-sulfate <-> 3,5-diiodo-L-thyronine + H+ + sulfate  (endoplasmic reticulum)
   Genes: STS
   Evidence: PMID 11861502, 2765556, 3988241, 7263841, 8767510

35. Steryl-Sulfatase, EC 3.1.6.2
   H2O + 3-monoiodo-L-thyronine-4-O-sulfate <-> 3-monoiodo-L-thyronine + H+ + sulfate  (endoplasmic reticulum)
   Genes: STS
   Evidence: PMID 11861502, 2765556, 3988241, 7263841, 8767510

36. Glucuronosyltransferase, EC 2.4.1.17
   UDP-glucuronate + 3,5,3,5-Tetraiodothyroacetate -> H+ + UDP + 3,5,3,5-Tetraiodothyroacetate-Beta-D-Glucuronoside  (cytosol)
   Genes: UGT1A1
   Evidence: PMID 3090812, 7364927, 8070342, 9633995

37. Glucuronosyltransferase, EC 2.4.1.17
   UDP-glucuronate + 3,5,3,5-Tetraiodothyroacetate -> H+ + UDP + 3,5,3,5-Tetraiodothyroacetate-Beta-D-Glucuronoside  (endoplasmic reticulum)
   Genes: UGT1A1
   Evidence: PMID 3090812, 7364927, 8070342, 9633995

38. Glucuronosyltransferase, EC 2.4.1.17
   UDP-glucuronate + 3,3,5-Triiodothyroacetate -> H+ + UDP + 3,3,5-Triiodothyroacetate-Beta-D-Glucuronoside  (cytosol)
   Genes: UGT1A1
   Evidence: PMID 2229315, 8070342, 9633995

39. Glucuronosyltransferase, EC 2.4.1.17
   UDP-glucuronate + 3,3,5-Triiodothyroacetate -> H+ + UDP + 3,3,5-Triiodothyroacetate-Beta-D-Glucuronoside  (endoplasmic reticulum)
   Genes: UGT1A1
   Evidence: PMID 2229315, 8070342, 9633995

40. Glucuronosyltransferase, EC 2.4.1.17
   UDP-glucuronate + 3,5,3-Triiodothyroacetate -> H+ + UDP + 3,5,3-Triiodothyroacetate-Beta-D-Glucuronoside  (cytosol)
   Genes: UGT1A1
   Evidence: PMID 2229315, 8070342, 9633995

41. Glucuronosyltransferase, EC 2.4.1.17
   UDP-glucuronate + 3,5,3-Triiodothyroacetate -> H+ + UDP + 3,5,3-Triiodothyroacetate-Beta-D-Glucuronoside  (endoplasmic reticulum)
   Genes: UGT1A1
   Evidence: PMID 2229315, 8070342, 9633995

42. Glucuronosyltransferase, EC 2.4.1.17
   UDP-glucuronate + 3,5-Diiodothyroacetate -> H+ + UDP + 3,5-Diiodothyroacetate-Beta-D-Glucuronoside  (cytosol)
   Genes: UGT1A1
   Evidence: PMID 2627761, 7410532, 8070342, 9633995

43. Glucuronosyltransferase, EC 2.4.1.17
   UDP-glucuronate + 3,5-Diiodothyroacetate -> H+ + UDP + 3,5-Diiodothyroacetate-Beta-D-Glucuronoside  (endoplasmic reticulum)
   Genes: UGT1A1
   Evidence: PMID 2627761, 7410532, 8070342, 9633995

44. Glutathione Transferase, EC 2.5.1.18
   GSH + L-dopaquinone <-> 5-S-glutathionyl-L-dopa  (peroxisome)
   Genes: GSTK1 or ENSPCTG00005005982
   Evidence: PMID 10903891

45. Glutathione Transferase, EC 2.5.1.18
   GSH + adrenochrome <-> 5-S-glutathionyl-adrenochrome hydroquinone  (peroxisome)
   Genes: GSTK1 or ENSPCTG00005005982
   Evidence: PMID 9038184, 9164836

46. Glutathione Transferase, EC 2.5.1.18
   GSH + noradrenochrome <-> 5-S-glutathionyl-noradrenochrome hydroquinone  (peroxisome)
   Genes: GSTK1 or ENSPCTG00005005982
   Evidence: PMID 9038184, 9164836

47. Glutathione Transferase, EC 2.5.1.18
   GSH + L-dopachrome <-> 5-S-glutathionyl-dopachrome hydroquinone  (peroxisome)
   Genes: GSTK1 or ENSPCTG00005005982
   Evidence: PMID 10903891

48. Glutathione Transferase, EC 2.5.1.18
   GSH + dopaminochrome <-> 5-S-glutathionyl-aminochrome reduced  (peroxisome)
   Genes: GSTK1 or ENSPCTG00005005982
   Evidence: PMID 10783391, 12042665, 12618591, 12720545, 14742434, 1885604, 2034681, 2345169, 7587384, 7789971, 8276420, 8307579, 8473333, 8617495, 8703034, 9278457, 9396740, 9417084, 9480897, 9503014

49. Peroxidase, EC 1.11.1.7
   H2O2 + dopamine -> 2 H2O + dopamine-O-quinone  (lysosome)
   Genes: ENSPCTG00005003571 or PRDX6 or MPO
   Evidence: PMID 9164836

50. Peroxidase, EC 1.11.1.7
   H2O2 + dopamine -> 2 H2O + dopamine-O-quinone  (peroxisome)
   Evidence: PMID 9164836

51. Glutathione Transferase, EC 2.5.1.18
   GSH + dopamine-O-quinone <-> 5-S-glutathionyl-dopamine  (peroxisome)
   Genes: GSTK1 or ENSPCTG00005005982
   Evidence: PMID 10903891, 9164836

52. Tyrosinase, EC 1.14.18.1
   O2 + hordenine -> H2O + N,N-dimethyldopaminequinone  (Golgi apparatus)
   Genes: TYR
   Evidence: PMID 10620346

53. Tyrosinase, EC 1.14.18.1
   O2 + hordenine -> H2O + N,N-dimethyldopaminequinone  (lysosome)
   Genes: TYR
   Evidence: PMID 10620346

54. Methionine Synthase, EC 2.1.1.13
   noradrenaline -> 5 H+ + noradrenochrome  (endoplasmic reticulum)

55. Acetylation of Tyrosine, EC 2.3.1.1
   acetyl-CoA + tyrosine -> CoA + H+ + N-Acetyl-Tyrosine  (mitochondria)
   Evidence: PMID 7705801, 2507878, 11005799

56. Alternative Route for Formation of Succinylacetone, from Fumarylacetoacetate
   fumarylacetoacetate + H+ + NADH -> NAD+ + Succinyl-Acetoacetate  (cytosol)
   Evidence: PMID 270706, 8790725, 12052898, 16448836, 7246125, 8776026

57. Alternative Route for Formation of Succinylacetone, from Succinyl-Acetoacetate
   H+ + Succinyl-Acetoacetate -> CO2 + Succinylacetone  (cytosol)
   Evidence: PMID 270706, 8790725, 12052898, 16448836, 7246125, 8776026

58. Alternative Route for Formation of Succinylacetone, from Maleylacetoacetate
   4-maleylacetoacetate + H+ + NADH -> NAD+ + Succinyl-Acetoacetate  (cytosol)
   Evidence: PMID 270706, 8790725, 12052898, 16448836, 7246125, 8776026

59. Formation of Vanilpyruvic Acid from Vanilalanine, EC 2.6.1.2
   3-O-methyldopa + AKG <-> glutamate + Vanilpyruvic Acid  (cytosol)
   Genes: GPT or GPT2

60. Formation of Vanil-Lactate
   H+ + NADH + Vanilpyruvic Acid <-> NAD+ + Vanil-Lactate  (cytosol)

61. Acetylation of 3-Methoxy-Tyrosine
   acetyl-CoA + 3-O-methyldopa -> CoA + H+ + N-Acetylvanilalanine  (mitochondria)

62. 3, 4-Dihydroxyphenylethanol:NADP+ Reductase, EC 1.1.1.2
   3,4-dihydroxyphenylacetaldehyde + H+ + NADPH -> NADP+ + 3,4-Dihydroxyphenylethanol  (cytosol)
   Genes: LOC102977687 or AKR1A1
   Evidence: PMID 10797558

63. Gamma-Glutamyltransferase, EC 2.3.2.2
   H2O + 5-S-glutathionyl-L-dopa <-> glutamate + 5-S-Cysteinylglycine Dopa  (extracellular)
   Genes: GGT5
   Evidence: PMID 9195564

64. Cysteinylglycine Dipeptidase
   H2O + 5-S-Cysteinylglycine Dopa -> glycine + 5-S-cysteinyldopa  (extracellular)
   Evidence: PMID 9195564

65. HMR_4685, EC 1.2.1.5, 1.2.1.39
   H2O + NAD+ + phenylacetaldehyde -> 2 H+ + NADH + phenylacetate  (mitochondria)
   Genes: ALDH3A1 or ALDH1A3 or ALDH3B1 or ENSPCTG00005014156
   Evidence: PMID 15230339

66. HMR_4687, EC 1.2.1.5
   2 H+ + NADPH + phenylacetate <-> H2O + NADP+ + phenylacetaldehyde  (mitochondria)
   Genes: ALDH3A1 or ALDH1A3 or ALDH3B1 or ENSPCTG00005014156
   Evidence: PMID 17379813, 18621017

67. HMR_6988, EC 1.11.1.8
   2 H+ + H2O2 + 2 iodide -> 2 H2O + iodine  (cytosol)
   Genes: TPO

68. HMR_8543, EC 1.11.1.8
   3-iodo-L-tyrosine + iodine -> 3,5-diiodo-L-tyrosine + H+ + iodide  (cytosol)
   Genes: TPO

69. HMR_8544, EC 1.11.1.8
   iodine + tyrosine -> 3-iodo-L-tyrosine + H+ + iodide  (cytosol)
   Genes: TPO

70. HMR_8533, EC 1.14.18.1
   2 2-carboxy-2,3-dihydro-5,6-dihydroxyindole + O2 -> 2 H2O + 2 L-dopachrome  (cytosol)
   Genes: TYR

71. HMR_9733
   H+ + L-dopachrome -> CO2 + 5,6-dihydroxyindole  (cytosol)

72. HMR_9734, EC 1.14.18.1
   O2 + 2 5,6-dihydroxyindole -> 2 H2O + 2 indole-5,6-quinone  (cytosol)
   Genes: TYR

73. HMR_8540
   5,6-dihydroxyindole-2-carboxylate + O2 + indole-5,6-quinone -> H2O + eumelanin  (cytosol)

74. RE3198
   H+ + L-dopachrome + NADH <-> 2-carboxy-2,3-dihydro-5,6-dihydroxyindole + NAD+  (cytosol)
   Evidence: PMID 11744399

75. L-Dopachrome Decarboxylation
   H+ + L-dopachrome -> CO2 + dopaminochrome  (cytosol)
   Evidence: PMID 23683503

76. 2, 3-Dihydro-1H-Indole-5, 6-Dione Tautomerization
   2,3-Dihydro-1H-Indole-5,6-Dione <-> dopaminochrome  (cytosol)

77. Tyrosinase: 5, 6-Dihydroxyindole Oxygen Oxidoreductase, EC 1.14.18.1
   2 dopaminochrome + O2 -> 2 H2O + 2 indole-5,6-quinone  (cytosol)
   Genes: TYR
   Evidence: PMID 24548101

78. Leukoaminochrome Autoxidation
   leukoaminochrome + O2 -> H2O2 + 2,3-Dihydro-1H-Indole-5,6-Dione  (cytosol)
   Evidence: PMID 22966478

79. Dt-Diaphorase: NADP Quinone Oxireductase
   H+ + NADPH + 2,3-Dihydro-1H-Indole-5,6-Dione -> leukoaminochrome + NADP+  (cytosol)
   Genes: NQO1
   Evidence: PMID 22966478

80. Dt-Diaphorase: NAD Quinone Oxireductase
   H+ + NADH + 2,3-Dihydro-1H-Indole-5,6-Dione -> leukoaminochrome + NAD+  (cytosol)
   Genes: NQO1
   Evidence: PMID 22966478

Genes: HMGCL, DDC, AOC2, LOC102990412, AOC1, MAOA, MAOB, ALDH3A1, ALDH1A3, ALDH3B1, ENSPCTG00005014156, LOC102992680, TPO, LOC102978307, DUOX2, ADH5, ENSPCTG00005004113, ENSPCTG00005004127, LOC102987348, ADH7, ADHFE1, TYR, TH, TYRP1, STS, UGT1A1, GSTK1, ENSPCTG00005005982, ENSPCTG00005003571, PRDX6, MPO, GPT, GPT2, CHSY1, CHPF, CHSY3, CSGALNACT2, CSGALNACT1, LOC102977687, AKR1A1, GGT5, NQO1

Subsystem: Tyrosine metabolism